EMBL GEMs Tetrasphaera japonica T1 X7: Tyrosine, Tryptophan, and Phenylalanine Metabolism
Organism: Tetrasphaera japonica T1 X7
20 reactions and 20 genes.
The model file names no subsystems; reactions are grouped by the subsystem or pathway that their identifiers have in BiGG, VMH, KEGG or MetaCyc, so a group may be only a fragment of its pathway.

reaction | equation | compartment | EC | gene rule | PMID
DDPA: 3-deoxy-D-arabino-heptulosonate 7-phosphate synthetase | D-Erythrose 4-phosphate + H2O + Phosphoenolpyruvate -> 2-Dehydro-3-deoxy-D-arabino-heptonate 7-phosphate + Phosphate | cytosol | 2.5.1.54 | WP_048554377.1 | -
DHQS: 3-dehydroquinate synthase | 2-Dehydro-3-deoxy-D-arabino-heptonate 7-phosphate -> 3-Dehydroquinate + Phosphate | cytosol | 4.2.3.4 | WP_048554184.1 | -
DHQTi: 3-dehydroquinate dehydratase, irreversible | 3-Dehydroquinate -> 3-Dehydroshikimate + H2O | cytosol | 4.2.1.10 | WP_048553290.1 or WP_048554992.1 | -
SHK3Dr: Shikimate dehydrogenase | 3-Dehydroshikimate + H+ + NADPH <-> NADP+ + Shikimate | cytosol | 1.1.1.282 | WP_048556514.1 | -
SHKK: Shikimate kinase | ATP + Shikimate -> ADP + H+ + Shikimate 5-phosphate | cytosol | 2.7.1.71 | WP_048556513.1 | -
PSCVT: 3-phosphoshikimate 1-carboxyvinyltransferase | Phosphoenolpyruvate + Shikimate 5-phosphate <-> 5-O-(1-Carboxyvinyl)-3-phosphoshikimate + Phosphate | cytosol | 2.5.1.19 | WP_048553821.1 or WP_048554216.1 or WP_048554826.1 | -
CHORS: Chorismate synthase | 5-O-(1-Carboxyvinyl)-3-phosphoshikimate -> Chorismate + Phosphate | cytosol | 4.2.3.5 | WP_048554186.1 | -
ANS: Anthranilate synthase | Chorismate + L-Glutamine -> Anthranilate + L-Glutamate + H+ + Pyruvate | cytosol | 4.1.3.27 | WP_048552263.1 or WP_048552597.1 | -
ANPRT: Anthranilate phosphoribosyltransferase | Anthranilate + 5-Phospho-alpha-D-ribose 1-diphosphate -> Diphosphate + N-(5-Phospho-D-ribosyl)anthranilate | cytosol | 2.4.2.18 | WP_048552108.1 | -
PRAIi: Phosphoribosylanthranilate isomerase (irreversible) | N-(5-Phospho-D-ribosyl)anthranilate -> 1-(2-Carboxyphenylamino)-1-deoxy-D-ribulose 5-phosphate | cytosol | 5.3.1.24 | WP_048552760.1 | -
IGPS: Indole-3-glycerol-phosphate synthase | 1-(2-Carboxyphenylamino)-1-deoxy-D-ribulose 5-phosphate + H+ -> C'-(3-Indolyl)-glycerol 3-phosphate + CO2 + H2O | cytosol | 4.1.1.48 | - | -
TRPS1: Tryptophan synthase (indoleglycerol phosphate) | C'-(3-Indolyl)-glycerol 3-phosphate + L-Serine -> Glyceraldehyde 3-phosphate + H2O + L-Tryptophan | cytosol | 4.2.1.20 | WP_048554194.1 and WP_048554196.1 | -
TRPS3: Tryptophan synthase (indoleglycerol phosphate) | C'-(3-Indolyl)-glycerol 3-phosphate -> Glyceraldehyde 3-phosphate + Indole | cytosol | 4.2.1.20 | WP_048554194.1 and WP_048554196.1 | -
TRPS2: Tryptophan synthase (indole) | Indole + L-Serine -> H2O + L-Tryptophan | cytosol | 4.2.1.20 | WP_083454906.1 or (WP_048554194.1 and WP_048554196.1) | -
PHETA1: Phenylalanine transaminase | 2-Oxoglutarate + L-Phenylalanine <-> L-Glutamate + Phenylpyruvate | cytosol | 2.6.1.9 | WP_048550402.1 | -
TYRTA: Tyrosine transaminase | 2-Oxoglutarate + L-Tyrosine <-> 3-(4-Hydroxyphenyl)pyruvate + L-Glutamate | cytosol | 2.6.1.1, 2.6.1.5, 2.6.1.57 | - | -
CHORM: Chorismate mutase | Chorismate -> Prephenate | cytosol | 5.4.99.5 | WP_048551876.1 | -
PPND: Prephenate dehydrogenase | NAD+ + Prephenate -> 3-(4-Hydroxyphenyl)pyruvate + CO2 + NADH | cytosol | 1.3.1.12 | WP_048551876.1 or WP_048554826.1 | -
PPNDH: Prephenate dehydratase | H+ + Prephenate -> CO2 + H2O + Phenylpyruvate | cytosol | 4.2.1.91 | WP_048553242.1 | -
INDPYRD: Indole 3 pyruvate decarboxylase | H+ + Indolepyruvate <-> CO2 + Indole 3 acetaldehyde | cytosol | 4.1.1.74 | - | -

Genes: WP_048552108.1, WP_048552263.1, WP_048552597.1, WP_048551876.1, WP_048554186.1, WP_048554377.1, WP_048554184.1, WP_048553290.1, WP_048554992.1, WP_048550402.1, WP_048554826.1, WP_048553242.1, WP_048552760.1, WP_048553821.1, WP_048554216.1, WP_048556514.1, WP_048556513.1, WP_048554194.1, WP_048554196.1, WP_083454906.1